Pathway: RNA polymerase - Caulobacter inopinatus
KEGG pathway ciw03020
Organism: Caulobacter inopinatus (Prokaryotes > Bacteria > Alphaproteobacteria > Caulobacter)
Genes are placed on KEGG's reference pathway by orthology. The organism may not use every step.
Only part of this genome's gene assignments is listed here.
Class: Genetic Information Processing > Transcription

[Genes]
  rpoB (ABOZ73_04560): DNA-directed RNA polymerase subunit beta [K03043; EC 2.7.7.6]
  rpoZ (ABOZ73_18050): DNA-directed RNA polymerase subunit omega [K03060; EC 2.7.7.6]
